# Cell wall organisation > cell wall proteins > expansin activities > alpha-like-class expansin

Organism: Carica papaya
Source: MapMan bin assignment (PLAZA 5.0)

Genes assigned to this bin (1):
- Cpa.g.sc20.162

Identifier: 21.4.2.2
Parent bin: Cell wall organisation > cell wall proteins > expansin activities
